# Citrate cycle (TCA cycle) - Anseongella ginsenosidimutans
KEGG pathway agd00020
Organism: Anseongella ginsenosidimutans (Prokaryotes > Bacteria > Bacteroidota > Anseongella)
Derived from the reference map by orthology, which does not show that the pathway is active here.
Class: Metabolism > Carbohydrate metabolism

The citrate cycle (TCA cycle, Krebs cycle) is an important aerobic pathway for the final steps of the oxidation of carbohydrates and fatty acids. The cycle starts with acetyl-CoA, the activated form of acetate, derived from glycolysis and pyruvate oxidation for carbohydrates and from beta oxidation of fatty acids. The two-carbon acetyl group in acetyl-CoA is transferred to the four-carbon compound of oxaloacetate to form the six-carbon compound of citrate. In a series of reactions two carbons in citrate are oxidized to CO2 and the reaction pathway supplies NADH for use in the oxidative phosphorylation and other metabolic processes. The pathway also supplies important precursor metabolites including 2-oxoglutarate. At the end of the cycle the remaining four-carbon part is transformed back to oxaloacetate. According to the genome sequence data, many organisms seem to lack genes for the full cycle, but contain genes for specific segments.

## Citrate cycle (TCA cycle, Krebs cycle) (module M00009, complete in this genome)
1. Acetyl-CoA + Oxaloacetate <=> Citrate. Citrate + CoA <=> Acetyl-CoA + H2O + Oxaloacetate (R00351, EC 2.3.3.1). Catalysed by citrate synthase: FRZ59_14045.
2. Citrate <=> Isocitrate. Citrate <=> cis-Aconitate + H2O (R01325, EC 4.2.1.3). Catalysed by aconitate hydratase: FRZ59_16410, FRZ59_09960. Then: Isocitrate <=> cis-Aconitate + H2O (R01900, EC 4.2.1.3). Catalysed by aconitate hydratase: FRZ59_16410, FRZ59_09960. Alternatively: Citrate <=> Isocitrate (R01324, EC 4.2.1.3). Catalysed by aconitate hydratase: FRZ59_16410, FRZ59_09960.
3. Isocitrate => 2-Oxoglutarate. Isocitrate + NADP+ <=> Oxalosuccinate + NADPH + H+ (R01899, EC 1.1.1.42). Catalysed by isocitrate dehydrogenase: FRZ59_17415. Then: Oxalosuccinate <=> 2-Oxoglutarate + CO2 (R00268, EC 1.1.1.42). Catalysed by isocitrate dehydrogenase: FRZ59_17415. Alternatively: Isocitrate + NADP+ <=> 2-Oxoglutarate + CO2 + NADPH + H+ (R00267, EC 1.1.1.42). Catalysed by isocitrate dehydrogenase: FRZ59_17415.
4. 2-Oxoglutarate + Enzyme N6-(lipoyl)lysine => [Dihydrolipoyllysine-residue succinyltransferase] S-succinyldihydrolipoyllysine. 2-Oxoglutarate + Thiamin diphosphate <=> 3-Carboxy-1-hydroxypropyl-ThPP + CO2 (R00621, EC 1.2.4.2). Catalysed by 2-oxoglutarate dehydrogenase E1 component: FRZ59_07925. Then: 3-Carboxy-1-hydroxypropyl-ThPP + Enzyme N6-(lipoyl)lysine <=> [Dihydrolipoyllysine-residue succinyltransferase] S-succinyldihydrolipoyllysine + Thiamin diphosphate (R03316, EC 1.2.4.2). Catalysed by 2-oxoglutarate dehydrogenase E1 component: FRZ59_07925. Alternatively: 2-Oxoglutarate + Enzyme N6-(lipoyl)lysine <=> [Dihydrolipoyllysine-residue succinyltransferase] S-succinyldihydrolipoyllysine + CO2 (R01700, EC 1.2.4.2). Catalysed by 2-oxoglutarate dehydrogenase E1 component: FRZ59_07925.
5. [Dihydrolipoyllysine-residue succinyltransferase] S-succinyldihydrolipoyllysine <=> Succinyl-CoA + Enzyme N6-(dihydrolipoyl)lysine. Succinyl-CoA + Enzyme N6-(dihydrolipoyl)lysine <=> CoA + [Dihydrolipoyllysine-residue succinyltransferase] S-succinyldihydrolipoyllysine (R02570, EC 2.3.1.61). Catalysed by 2-oxoglutarate dehydrogenase E2 component (dihydrolipoamide succinyltransferase): FRZ59_15960, odhB (FRZ59_07930).
6. Enzyme N6-(dihydrolipoyl)lysine <=> Enzyme N6-(lipoyl)lysine. Enzyme N6-(dihydrolipoyl)lysine + NAD+ <=> Enzyme N6-(lipoyl)lysine + NADH + H+ (R07618, EC 1.8.1.4). Catalysed by dihydrolipoyl dehydrogenase: lpdA (FRZ59_08050), lpdA (FRZ59_14380).
7. Succinyl-CoA <=> Succinate. ATP + Succinate + CoA <=> ADP + Orthophosphate + Succinyl-CoA (R00405, EC 6.2.1.5). Catalysed by succinyl-CoA synthetase alpha subunit: sucD (FRZ59_17510); succinyl-CoA synthetase beta subunit: sucC (FRZ59_13300).
8. Succinate <=> Fumarate. Quinone + Succinate <=> Hydroquinone + Fumarate (R02164, EC 1.3.5.1). Catalysed by succinate dehydrogenase flavoprotein subunit: FRZ59_03545; succinate dehydrogenase iron-sulfur subunit: FRZ59_03540; succinate dehydrogenase cytochrome b subunit: FRZ59_03550.
9. Fumarate <=> (S)-Malate. (S)-Malate <=> Fumarate + H2O (R01082, EC 4.2.1.2). Catalysed by fumarate hydratase, class II: fumC (FRZ59_05135).
10. (S)-Malate <=> Oxaloacetate. (S)-Malate + NAD+ <=> Oxaloacetate + NADH + H+ (R00342, EC 1.1.1.37). Catalysed by malate dehydrogenase: mdh (FRZ59_08380).

## Pyruvate oxidation, pyruvate => acetyl-CoA (module M00307, complete in this genome)
1. Pyruvate + Thiamin diphosphate => 2-(alpha-Hydroxyethyl)thiamine diphosphate. Pyruvate + Thiamin diphosphate <=> 2-(alpha-Hydroxyethyl)thiamine diphosphate + CO2 (R00014, EC 1.2.4.1). Catalysed by pyruvate dehydrogenase E1 component subunit alpha: pdhA (FRZ59_03690); pyruvate dehydrogenase E1 component subunit beta: FRZ59_06535.
2. 2-(alpha-Hydroxyethyl)thiamine diphosphate + Enzyme N6-(lipoyl)lysine <=> [Dihydrolipoyllysine-residue acetyltransferase] S-acetyldihydrolipoyllysine + Thiamin diphosphate (R03270, EC 1.2.4.1). Catalysed by pyruvate dehydrogenase E1 component subunit alpha: pdhA; pyruvate dehydrogenase E1 component subunit beta: FRZ59_06535.
3. [Dihydrolipoyllysine-residue acetyltransferase] S-acetyldihydrolipoyllysine <=> Acetyl-CoA + Enzyme N6-(dihydrolipoyl)lysine. Acetyl-CoA + Enzyme N6-(dihydrolipoyl)lysine <=> CoA + [Dihydrolipoyllysine-residue acetyltransferase] S-acetyldihydrolipoyllysine (R02569, EC 2.3.1.12). Catalysed by pyruvate dehydrogenase E2 component (dihydrolipoyllysine-residue acetyltransferase): FRZ59_03685.
Alternative to steps 1-3: Pyruvate => Acetyl-CoA. Pyruvate + CoA + NAD+ <=> Acetyl-CoA + CO2 + NADH + H+ (R00209, EC 1.2.1.104). Catalysed by pyruvate dehydrogenase E1 component subunit alpha: pdhA; pyruvate dehydrogenase E1 component subunit beta: FRZ59_06535; dihydrolipoyl dehydrogenase: lpdA; pyruvate dehydrogenase E2 component (dihydrolipoyllysine-residue acetyltransferase): FRZ59_03685.
4. Enzyme N6-(dihydrolipoyl)lysine <=> Enzyme N6-(lipoyl)lysine. Reaction R07618 (lpdA), as in step 6 of module M00009.

## Further reactions
Pyruvate => Oxaloacetate. ATP + Pyruvate + HCO3- <=> ADP + Orthophosphate + Oxaloacetate (R00344, EC 6.4.1.1). Catalysed by pyruvate carboxylase subunit A: accC (FRZ59_10600).

## Compounds on the reference map, across all species
Pyruvate; Acetyl-CoA; 2-Oxoglutarate; Oxaloacetate; Succinate; Thiamin diphosphate; Phosphoenolpyruvate; Succinyl-CoA; Fumarate; (S)-Malate; Citrate; Isocitrate; cis-Aconitate; 2-(alpha-Hydroxyethyl)thiamine diphosphate; Oxalosuccinate; 3-Carboxy-1-hydroxypropyl-ThPP; Enzyme N6-(lipoyl)lysine; Enzyme N6-(dihydrolipoyl)lysine; [Dihydrolipoyllysine-residue succinyltransferase] S-succinyldihydrolipoyllysine; [Dihydrolipoyllysine-residue acetyltransferase] S-acetyldihydrolipoyllysine

## Modules complete in this genome
Citrate cycle, first carbon oxidation, oxaloacetate => 2-oxoglutarate (M00010)
Citrate cycle, second carbon oxidation, 2-oxoglutarate => oxaloacetate (M00011)
Citrate cycle (TCA cycle, Krebs cycle) (M00009)
Pyruvate oxidation, pyruvate => acetyl-CoA (M00307)

## Related pathways
Glycolysis / Gluconeogenesis; Ascorbate and aldarate metabolism; Fatty acid biosynthesis; Fatty acid degradation; Oxidative phosphorylation; Arginine biosynthesis; Alanine, aspartate and glutamate metabolism; Valine, leucine and isoleucine degradation; Tyrosine metabolism; D-Amino acid metabolism; Glyoxylate and dicarboxylate metabolism
